# Cytoskeleton organisation > microfilament network > actin polymerisation > formin actin filament elongation factor activities > group-II formin

Organism: Oryza sativa Japonica Group
Source: MapMan bin assignment (MapMan store resource 541)

Genes assigned to this bin (4):
LOC112938715, LOC4347999, LOC_Os02g55150, LOC_Os04g17120

Identifier: 20.2.2.6.2
Parent bin: Cytoskeleton organisation > microfilament network > actin polymerisation > formin actin filament elongation factor activities
